Oxidative Phosphorylation in Rubinisphaera brasiliensis DSM 5305
Subsystem of EMBL GEMs Rubinisphaera brasiliensis DSM 5305, a genome-scale metabolic model of Rubinisphaera brasiliensis DSM 5305. It holds 9 reactions and 11 genes.
The model file names no subsystems; reactions are grouped by the subsystem or pathway that their identifiers have in BiGG, VMH, KEGG or MetaCyc, so a group may be only a fragment of its pathway.

1. Glucose dehydrogenase (ubiquinone-8 as acceptor) (periplasm) (GLCDpp)
   Ubiquinone-8 [cytosol] + D-Glucose [periplasm] + H2O [periplasm] => Ubiquinol-8 [cytosol] + D-Gluconate [periplasm] + H+ [periplasm]
   Genes: WP_013629247.1

2. NADH dehydrogenase (menaquinone-8 & 0 protons) (NADH10)
   H+ + Menaquinone 8 + NADH => Menaquinol 8 + NAD+  (cytosol)
   Genes: WP_013626428.1

3. NADH dehydrogenase (ubiquinone-8 ) (NADH5)
   H+ + NADH + Ubiquinone-8 => NAD+ + Ubiquinol-8  (cytosol)
   Genes: WP_013626428.1

4. NADPH Quinone Reductase (Ubiquinone-8) (NADPHQR2)
   H+ + NADPH + Ubiquinone-8 => NADP+ + Ubiquinol-8  (cytosol)
   Genes: WP_013628515.1

5. NAD transhydrogenase (NADTRHD), EC 1.6.1.3
   NAD+ + NADPH => NADH + NADP+  (cytosol)
   Genes: WP_013628611.1

6. QRr
   H+ + NADPH + Ubiquinone => NADP+ + Ubiquinol  (cytosol)
   Genes: WP_013628515.1

7. Thioredoxin reductase (NADPH) (TRDR), EC 1.8.1.9
   H+ + NADPH + Oxidized thioredoxin => NADP+ + Reduced thioredoxin  (cytosol)
   Genes: WP_013626720.1 or WP_013627017.1 or WP_013628155.1 or WP_013629679.1 or WP_013630200.1 or WP_013631054.1 or (WP_013626720.1 and WP_013630319.1)

8. Dimethyl sulfoxide reductase (Demethylmenaquinol 8) (DMSOR2e)
   2-Demethylmenaquinol 8 [cytosol] + Dimethyl sulfoxide [extracellular space] => 2-Demethylmenaquinone 8 [cytosol] + Dimethyl sulfide [extracellular space] + H2O [extracellular space]

9. NADH dehydrogenase (demethylmenaquinone-8 & 0 protons) (NADH9)
   2-Demethylmenaquinone 8 + H+ + NADH => 2-Demethylmenaquinol 8 + NAD+  (cytosol)
   Genes: WP_013626428.1

Genes: WP_013629247.1, WP_013626428.1, WP_013628515.1, WP_013628611.1, WP_013626720.1, WP_013627017.1, WP_013628155.1, WP_013629679.1, WP_013630200.1, WP_013631054.1, WP_013630319.1